Organism: Epilithonimonas lactis. Proteins placed by automatic annotation (unreviewed entries).

Member: starch synthase (EC 2.4.1.21). Genes: glgA (IO89_15465, A0A085B8X9)
  [(1->4)-alpha-D-glucosyl](n) + ADP-alpha-D-glucose = [(1->4)-alpha-D-glucosyl](n+1) + ADP + H(+) [RHEA:18189]

Pathway: glycogen biosynthesis (glycan biosynthesis) in Epilithonimonas lactis.
